Clusters of the STRING functional association network
Organism: Oryza meridionalis

Mixed, incl. Multicellular organism growth, and Plantacyanin: A0A0E0CIC0, A0A0E0D5H0, A0A0E0DNT2, A0A0E0DTZ1, A0A0E0ESJ8
Mixed, incl. Protein CELLULOSE SYNTHASE INTERACTIVE 1/2/3, and E3 ubiquitin-protein ligase BOI-like: A0A0E0CPY0, A0A0E0DUA8, A0A0E0E0S4, A0A0E0E1D3, A0A0E0F335
NDRG, and Receptor family ligand binding region: A0A0E0BYI3, A0A0E0CI69, A0A0E0DHQ3, A0A0E0DN43, A0A0E0DY47, A0A0E0E5D5
Mixed, incl. Laminin-type EGF domain, and LEAF RUST 10 DISEASE-RESISTANCE LOCUS RECEPTOR-LIKE PROTEIN KINASE-like 1.1/1.2/1.3/1.4/1.5: A0A0E0C2V1, A0A0E0CFZ5, A0A0E0D8W7, A0A0E0DUH5, A0A0E0ETC7
Mixed, incl. Zinc-finger of the FCS-type, C2-C2, and No apical meristem (NAM) protein: A0A0E0C5Z9, A0A0E0C7P6, A0A0E0C9C2, A0A0E0C9N2, A0A0E0CAU5, A0A0E0CDM7, A0A0E0CHV1, A0A0E0CJC1, A0A0E0CJE0, A0A0E0CMZ4, A0A0E0CNQ4, A0A0E0CNQ5, A0A0E0CRK3, A0A0E0CX67, A0A0E0D064, A0A0E0D5B4, A0A0E0D7V8, A0A0E0DAW6, A0A0E0DKI1, A0A0E0DMZ8, A0A0E0DQ62, A0A0E0DQV1, A0A0E0DQV4, A0A0E0DSX1, A0A0E0DW07, A0A0E0DZ73, A0A0E0DZR7, A0A0E0E0Z3, A0A0E0E572, A0A0E0E7E3, A0A0E0EGH9, A0A0E0EH14, A0A0E0EIX9, A0A0E0ELU1, A0A0E0ELV8, A0A0E0ETY5, A0A0E0EV79, A0A0E0EXA4, A0A0E0EY31, A0A0E0EYP7, A0A0E0F0J4, A0A0E0F3N9, A0A0E0F5J7, A0A0E0F615, A0A0E0F616, A0A0E0F617, A0A0E0F620, A0A0E0F7G1, A0A0E0F8B2, A0A0E0F8S1, A0A0E0F956, A0A0E0F9P2, A0A0E0F9P3, A0A0E0FAC6, A0A0E0FAI0, A0A0E0FAU0
Mixed, incl. Zinc-finger of the FCS-type, C2-C2, and No apical meristem (NAM) protein: A0A0E0C5Z9, A0A0E0C7P6, A0A0E0C9C2, A0A0E0CDM7, A0A0E0CHV1, A0A0E0CJC1, A0A0E0CJE0, A0A0E0CMZ4, A0A0E0CNQ4, A0A0E0CNQ5, A0A0E0CRK3, A0A0E0CX67, A0A0E0D064, A0A0E0D5B4, A0A0E0D7V8, A0A0E0DAW6, A0A0E0DKI1, A0A0E0DMZ8, A0A0E0DQ62, A0A0E0DQV1, A0A0E0DQV4, A0A0E0DW07, A0A0E0DZ73, A0A0E0DZR7, A0A0E0E0Z3, A0A0E0E572, A0A0E0E7E3, A0A0E0EH14, A0A0E0EIX9, A0A0E0ELU1, A0A0E0ELV8, A0A0E0ETY5, A0A0E0EXA4, A0A0E0EY31, A0A0E0EYP7, A0A0E0F0J4, A0A0E0F3N9, A0A0E0F5J7, A0A0E0F615, A0A0E0F616, A0A0E0F617, A0A0E0F620, A0A0E0F7G1, A0A0E0F8B2, A0A0E0F8S1, A0A0E0F956, A0A0E0F9P2, A0A0E0F9P3, A0A0E0FAC6, A0A0E0FAI0, A0A0E0FAU0
Mixed, incl. No apical meristem (NAM) protein, and Zinc-finger of the FCS-type, C2-C2: A0A0E0C5Z9, A0A0E0C7P6, A0A0E0C9C2, A0A0E0CDM7, A0A0E0CHV1, A0A0E0CJC1, A0A0E0CJE0, A0A0E0CMZ4, A0A0E0CNQ4, A0A0E0CNQ5, A0A0E0CX67, A0A0E0D064, A0A0E0D5B4, A0A0E0DAW6, A0A0E0DMZ8, A0A0E0DQ62, A0A0E0DQV1, A0A0E0DQV4, A0A0E0DW07, A0A0E0DZ73, A0A0E0DZR7, A0A0E0E0Z3, A0A0E0EH14, A0A0E0EIX9, A0A0E0ELV8, A0A0E0EXA4, A0A0E0EY31, A0A0E0EYP7, A0A0E0F0J4, A0A0E0F3N9, A0A0E0F5J7, A0A0E0F615, A0A0E0F616, A0A0E0F617, A0A0E0F620, A0A0E0F7G1, A0A0E0F8B2, A0A0E0F8S1, A0A0E0F956, A0A0E0FAC6, A0A0E0FAI0, A0A0E0FAU0
Mixed, incl. No apical meristem (NAM) protein, and BURP domain-containing protein: A0A0E0C5Z9, A0A0E0C7P6, A0A0E0C9C2, A0A0E0CHV1, A0A0E0CJC1, A0A0E0CJE0, A0A0E0CNQ4, A0A0E0CNQ5, A0A0E0D064, A0A0E0D5B4, A0A0E0DAW6, A0A0E0DMZ8, A0A0E0DQ62, A0A0E0DQV1, A0A0E0DQV4, A0A0E0DW07, A0A0E0DZ73, A0A0E0DZR7, A0A0E0E0Z3, A0A0E0EH14, A0A0E0EIX9, A0A0E0ELV8, A0A0E0EXA4, A0A0E0EYP7, A0A0E0F3N9, A0A0E0F5J7, A0A0E0F615, A0A0E0F616, A0A0E0F617, A0A0E0F620, A0A0E0F7G1, A0A0E0F8S1, A0A0E0F956, A0A0E0FAU0
Mostly uncharacterized, incl. BURP domain-containing protein, and Mediator of RNA polymerase II transcription subunit 15a/b/c-like: A0A0E0C5Z9, A0A0E0C9C2, A0A0E0CHV1, A0A0E0CJC1, A0A0E0CJE0, A0A0E0CNQ4, A0A0E0CNQ5, A0A0E0D064, A0A0E0D5B4, A0A0E0DAW6, A0A0E0DQV1, A0A0E0DQV4, A0A0E0DZR7, A0A0E0EIX9, A0A0E0EXA4, A0A0E0F3N9, A0A0E0F5J7, A0A0E0F615, A0A0E0F616, A0A0E0F7G1, A0A0E0FAU0
Mostly uncharacterized, incl. BURP domain-containing protein, and Mediator of RNA polymerase II transcription subunit 15a/b/c-like: A0A0E0C5Z9, A0A0E0C9C2, A0A0E0CHV1, A0A0E0CJC1, A0A0E0CJE0, A0A0E0CNQ4, A0A0E0CNQ5, A0A0E0D064, A0A0E0D5B4, A0A0E0DAW6, A0A0E0DQV1, A0A0E0DZR7, A0A0E0EIX9, A0A0E0F3N9, A0A0E0F616, A0A0E0FAU0
Mixed, incl. BURP domain-containing protein, and Mediator of RNA polymerase II transcription subunit 15a/b/c-like: A0A0E0C9C2, A0A0E0CHV1, A0A0E0CJC1, A0A0E0CJE0, A0A0E0CNQ4, A0A0E0CNQ5, A0A0E0D5B4, A0A0E0DZR7, A0A0E0F3N9, A0A0E0FAU0
Mixed, incl. Defensin, plant, and Non-membrane spanning protein tyrosine kinase activity: A0A0E0CHV1, A0A0E0CJC1, A0A0E0CJE0, A0A0E0CNQ4, A0A0E0D5B4
Mixed, incl. Mediator of RNA polymerase II transcription subunit 15a/b/c-like, and BURP domain-containing protein: A0A0E0C9C2, A0A0E0CNQ5, A0A0E0DZR7, A0A0E0F3N9, A0A0E0FAU0
Ovate protein family, and No apical meristem (NAM) protein: A0A0E0C5Z9, A0A0E0D064, A0A0E0DAW6, A0A0E0EIX9, A0A0E0F616
Mixed, incl. Auxin binding, and Tify domain: A0A0E0DQV4, A0A0E0EXA4, A0A0E0F5J7, A0A0E0F615, A0A0E0F7G1
Mostly uncharacterized, incl. Protein of unknown function DUF1442, and Wound-induced protein WI12: A0A0E0C7P6, A0A0E0DMZ8, A0A0E0DQ62, A0A0E0DW07, A0A0E0DZ73, A0A0E0E0Z3, A0A0E0EH14, A0A0E0ELV8, A0A0E0EYP7, A0A0E0F617, A0A0E0F620, A0A0E0F8S1, A0A0E0F956
Mixed, incl. FCS-Like Zinc finger 1/2/3, and Protein of unknown function (DUF1677): A0A0E0DW07, A0A0E0DZ73, A0A0E0E0Z3, A0A0E0F617, A0A0E0F956
Mixed, incl. Protein of unknown function DUF1442, and Wound-induced protein WI12: A0A0E0DMZ8, A0A0E0DQ62, A0A0E0EH14, A0A0E0EYP7, A0A0E0F620
Mixed, incl. Ethylene-responsive binding factor-associated repression, and FCS-Like Zinc finger 8/MARD1: A0A0E0CDM7, A0A0E0CMZ4, A0A0E0CX67, A0A0E0EY31, A0A0E0FAI0
Mixed, incl. Mitogen-activated protein (MAP) kinase, conserved site, and Calcium-dependent protein kinase activity: A0A0E0C1H5, A0A0E0D6Q8, A0A0E0DUW5, A0A0E0EIZ2, A0A0E0F2F3
Mixed, incl. Positive regulation of telomerase activity, and Protein JASON: A0A0E0DKI1, A0A0E0E572, A0A0E0E7E3, A0A0E0ELU1, A0A0E0F9P3
Mostly uncharacterized, incl. CALMODULIN-BINDING PROTEIN60, and Neprosin: A0A0E0C3R7, A0A0E0C757, A0A0E0C8P5, A0A0E0CAU4, A0A0E0CGR2, A0A0E0CK37, A0A0E0CK38, A0A0E0D2E6, A0A0E0D6Z2, A0A0E0D793, A0A0E0D9A2, A0A0E0D9N9, A0A0E0D9P0, A0A0E0DJ22, A0A0E0DQY3, A0A0E0DSI4, A0A0E0DUR7, A0A0E0DWR6, A0A0E0DYH7, A0A0E0E279, A0A0E0E6X4, A0A0E0E7E5, A0A0E0E8B5, A0A0E0EC16, A0A0E0EDU1, A0A0E0EHF8, A0A0E0EIY1, A0A0E0EJW0, A0A0E0EKT1, A0A0E0EMV6, A0A0E0ES27, A0A0E0ETX7, A0A0E0EYN1, A0A0E0F2I9, A0A0E0F367, A0A0E0F4R8, A0A0E0F4S0, A0A0E0F689, A0A0E0F6C6, A0A0E0F859, A0A0E0F8E0, A0A0E0F8F4, A0A0E0FD56
Mostly uncharacterized, incl. CALMODULIN-BINDING PROTEIN60, and Neprosin: A0A0E0C3R7, A0A0E0C757, A0A0E0C8P5, A0A0E0CAU4, A0A0E0CGR2, A0A0E0CK37, A0A0E0CK38, A0A0E0D2E6, A0A0E0D6Z2, A0A0E0D793, A0A0E0D9A2, A0A0E0D9N9, A0A0E0D9P0, A0A0E0DJ22, A0A0E0DQY3, A0A0E0DSI4, A0A0E0DUR7, A0A0E0DWR6, A0A0E0DYH7, A0A0E0E279, A0A0E0E6X4, A0A0E0E7E5, A0A0E0E8B5, A0A0E0EC16, A0A0E0EDU1, A0A0E0EHF8, A0A0E0EIY1, A0A0E0EKT1, A0A0E0EMV6, A0A0E0ES27, A0A0E0ETX7, A0A0E0F2I9, A0A0E0F4R8, A0A0E0F4S0, A0A0E0F6C6, A0A0E0F8E0, A0A0E0F8F4, A0A0E0FD56
Mostly uncharacterized, incl. CALMODULIN-BINDING PROTEIN60, and Tetraspani, plant: A0A0E0C3R7, A0A0E0C757, A0A0E0CAU4, A0A0E0CGR2, A0A0E0CK37, A0A0E0CK38, A0A0E0D2E6, A0A0E0D6Z2, A0A0E0D793, A0A0E0D9A2, A0A0E0D9N9, A0A0E0D9P0, A0A0E0DJ22, A0A0E0DQY3, A0A0E0DSI4, A0A0E0DUR7, A0A0E0DWR6, A0A0E0E279, A0A0E0E6X4, A0A0E0E8B5, A0A0E0EC16, A0A0E0EDU1, A0A0E0EHF8, A0A0E0EIY1, A0A0E0EKT1, A0A0E0ES27, A0A0E0ETX7, A0A0E0F2I9, A0A0E0F4S0, A0A0E0F6C6, A0A0E0F8E0, A0A0E0F8F4, A0A0E0FD56
Mostly uncharacterized, incl. CALMODULIN-BINDING PROTEIN60, and Tetraspani, plant: A0A0E0C3R7, A0A0E0C757, A0A0E0CAU4, A0A0E0CGR2, A0A0E0CK37, A0A0E0CK38, A0A0E0D2E6, A0A0E0D9A2, A0A0E0D9N9, A0A0E0D9P0, A0A0E0DJ22, A0A0E0DSI4, A0A0E0DUR7, A0A0E0E279, A0A0E0E6X4, A0A0E0E8B5, A0A0E0EC16, A0A0E0EDU1, A0A0E0EHF8, A0A0E0EIY1, A0A0E0EKT1, A0A0E0ES27, A0A0E0ETX7, A0A0E0F2I9, A0A0E0F6C6, A0A0E0F8E0, A0A0E0F8F4, A0A0E0FD56
Mostly uncharacterized, incl. Tetraspani, plant, and B3 domain-containing transcription factor LEC2-like: A0A0E0C3R7, A0A0E0C757, A0A0E0CAU4, A0A0E0CGR2, A0A0E0CK37, A0A0E0CK38, A0A0E0D9A2, A0A0E0D9N9, A0A0E0D9P0, A0A0E0DJ22, A0A0E0DUR7, A0A0E0E6X4, A0A0E0E8B5, A0A0E0EC16, A0A0E0EIY1, A0A0E0EKT1, A0A0E0ES27, A0A0E0ETX7, A0A0E0F2I9, A0A0E0F6C6, A0A0E0F8E0, A0A0E0F8F4
Mostly uncharacterized, incl. B3 domain-containing transcription factor LEC2-like, and Agenet domain: A0A0E0C757, A0A0E0CAU4, A0A0E0CGR2, A0A0E0CK37, A0A0E0CK38, A0A0E0D9A2, A0A0E0D9N9, A0A0E0DJ22, A0A0E0DUR7, A0A0E0E6X4, A0A0E0E8B5, A0A0E0EC16, A0A0E0ES27, A0A0E0F2I9, A0A0E0F6C6, A0A0E0F8E0, A0A0E0F8F4
Mixed, incl. Agenet domain, and Petal development: A0A0E0CAU4, A0A0E0CK37, A0A0E0D9A2, A0A0E0DJ22, A0A0E0DUR7, A0A0E0E6X4, A0A0E0E8B5, A0A0E0EC16, A0A0E0ES27, A0A0E0F8E0
Mixed, incl. Agenet domain, and QWRF family: A0A0E0DJ22, A0A0E0E6X4, A0A0E0E8B5, A0A0E0ES27, A0A0E0F8E0
Mixed, incl. Petal development, and B3 domain-containing transcription factor LEC2-like: A0A0E0CAU4, A0A0E0CK37, A0A0E0D9A2, A0A0E0DUR7, A0A0E0EC16
Mixed, incl. Zinc finger protein 3-like, and Salicylic acid biosynthetic process: A0A0E0CGR2, A0A0E0CK38, A0A0E0D9N9, A0A0E0F6C6, A0A0E0F8F4
Mixed, incl. Cortical actin cytoskeleton, and C2H2-type zinc-finger protein AZF1/2/3-like: A0A0E0D2E6, A0A0E0DSI4, A0A0E0EDU1, A0A0E0EHF8, A0A0E0FD56
Mixed, incl. Disease resistance protein, plants, and Protein of unknown function DUF247, plant: A0A0E0BYH9, A0A0E0C0W7, A0A0E0C129, A0A0E0C1X7, A0A0E0CAQ7, A0A0E0CD23, A0A0E0CKW6, A0A0E0CLI6, A0A0E0CPM7, A0A0E0CWY9, A0A0E0CWZ1, A0A0E0D3K8, A0A0E0D897, A0A0E0DA62, A0A0E0DD89, A0A0E0DFI6, A0A0E0DNE4, A0A0E0E0A9, A0A0E0E557, A0A0E0E6M2, A0A0E0EC71, A0A0E0EC72, A0A0E0EC73, A0A0E0ECF4, A0A0E0EEG9, A0A0E0EIY3, A0A0E0EJM0, A0A0E0ELA6, A0A0E0ELH7, A0A0E0EM81, A0A0E0EMA8, A0A0E0ERG7, A0A0E0EVJ7, A0A0E0EYD2, A0A0E0F2Q9, A0A0E0F4Y6, A0A0E0F5W2, A0A0E0F5X1, A0A0E0F7Z3, A0A0E0F9N9, A0A0E0FAI3, A0A0E0FAU5, A0A0E0FC86, A0A0E0FCJ8, A0A0E0FDB0, A0A0E0FDX8
Mixed, incl. NB-ARC, and Protein of unknown function DUF247, plant: A0A0E0BYH9, A0A0E0C0W7, A0A0E0C1X7, A0A0E0CAQ7, A0A0E0CD23, A0A0E0CKW6, A0A0E0CLI6, A0A0E0CPM7, A0A0E0CWZ1, A0A0E0D3K8, A0A0E0D897, A0A0E0DD89, A0A0E0DFI6, A0A0E0DNE4, A0A0E0E0A9, A0A0E0E557, A0A0E0E6M2, A0A0E0EC71, A0A0E0EC72, A0A0E0ECF4, A0A0E0EEG9, A0A0E0EJM0, A0A0E0ELA6, A0A0E0ELH7, A0A0E0EM81, A0A0E0EMA8, A0A0E0ERG7, A0A0E0EVJ7, A0A0E0EYD2, A0A0E0F2Q9, A0A0E0F4Y6, A0A0E0F5W2, A0A0E0F5X1, A0A0E0F7Z3, A0A0E0F9N9, A0A0E0FAI3, A0A0E0FAU5, A0A0E0FC86, A0A0E0FCJ8, A0A0E0FDB0, A0A0E0FDX8
Mixed, incl. NB-ARC, and Protein of unknown function DUF247, plant: A0A0E0C0W7, A0A0E0C1X7, A0A0E0CAQ7, A0A0E0CD23, A0A0E0CLI6, A0A0E0CPM7, A0A0E0CWZ1, A0A0E0D3K8, A0A0E0D897, A0A0E0DD89, A0A0E0DFI6, A0A0E0DNE4, A0A0E0E0A9, A0A0E0E557, A0A0E0E6M2, A0A0E0EC71, A0A0E0EC72, A0A0E0ECF4, A0A0E0EEG9, A0A0E0EJM0, A0A0E0ELA6, A0A0E0ELH7, A0A0E0EM81, A0A0E0EMA8, A0A0E0EVJ7, A0A0E0EYD2, A0A0E0F2Q9, A0A0E0F4Y6, A0A0E0F5W2, A0A0E0F9N9, A0A0E0FAI3, A0A0E0FAU5, A0A0E0FC86, A0A0E0FCJ8, A0A0E0FDB0, A0A0E0FDX8
Mostly uncharacterized, incl. Transcription factor LHW-like, and NACHT domain: A0A0E0CAQ7, A0A0E0CD23, A0A0E0CLI6, A0A0E0CPM7, A0A0E0CWZ1, A0A0E0D3K8, A0A0E0D897, A0A0E0DD89, A0A0E0DFI6, A0A0E0DNE4, A0A0E0E557, A0A0E0E6M2, A0A0E0EC72, A0A0E0EEG9, A0A0E0F4Y6, A0A0E0FAI3, A0A0E0FC86
Mostly uncharacterized, incl. Transcription factor LHW-like, and Myosin-binding protein: A0A0E0CAQ7, A0A0E0CD23, A0A0E0CLI6, A0A0E0CPM7, A0A0E0D897, A0A0E0DFI6, A0A0E0DNE4, A0A0E0E557, A0A0E0E6M2, A0A0E0EC72, A0A0E0FAI3, A0A0E0FC86
Mixed, incl. Transcription factor LHW-like, and Myosin-binding protein: A0A0E0CAQ7, A0A0E0CPM7, A0A0E0D897, A0A0E0DFI6, A0A0E0E557, A0A0E0FC86
Mixed, incl. LEAF RUST 10 DISEASE-RESISTANCE LOCUS RECEPTOR-LIKE PROTEIN KINASE-like 1.1/1.2/1.3/1.4/1.5, and NAF domain: A0A0E0C6E8, A0A0E0C7N1, A0A0E0C7Z5, A0A0E0CKC6, A0A0E0DYQ2
Mostly uncharacterized, incl. WUSCHEL-related homeobox 8/9-like, and Mediator of RNA polymerase II transcription subunit 15a/b/c-like: A0A0E0C1X7, A0A0E0ECF4, A0A0E0EJM0, A0A0E0ELA6, A0A0E0ELH7, A0A0E0EM81, A0A0E0EMA8, A0A0E0EYD2, A0A0E0F2Q9, A0A0E0F5W2, A0A0E0F9N9, A0A0E0FAU5, A0A0E0FCJ8, A0A0E0FDB0
